# Cysteine and methionine metabolism - Candidatus Contubernalis alkaliaceticus
KEGG pathway calk00270
Organism: Candidatus Contubernalis alkaliaceticus (Prokaryotes > Bacteria > other Bacillota > Contubernalis)
The steps and any description are KEGG's general ones. This genome's genes are matched to them by orthology.
Class: Metabolism > Amino acid metabolism

Cysteine biosynthesis, serine => cysteine (module M00021, complete in this genome)
(1) L-Serine <=> O-Acetyl-L-serine. L-Serine + Acetyl-CoA <=> O-Acetyl-L-serine + CoA (R00586, EC 2.3.1.30). Catalysed by serine O-acetyltransferase: cysE (HUE98_15405).
(2) O-Acetyl-L-serine + Hydrogen sulfide => L-Cysteine. O-Acetyl-L-serine + Hydrogen sulfide <=> L-Cysteine + Acetate (R00897, EC 2.5.1.47). Catalysed by cysteine synthase: cysK (HUE98_04855), cysK (HUE98_06575), cysK (HUE98_17265).

Methionine biosynthesis, aspartate => homoserine => methionine (module M00017, partly present)
(1) L-Aspartate => 4-Phospho-L-aspartate. ATP + L-Aspartate <=> ADP + 4-Phospho-L-aspartate (R00480, EC 2.7.2.4). Catalysed by aspartate kinase: HUE98_04600, dapG (HUE98_13010).
(2) 4-Phospho-L-aspartate => L-Aspartate 4-semialdehyde. L-Aspartate 4-semialdehyde + Orthophosphate + NADP+ <=> 4-Phospho-L-aspartate + NADPH + H+ (R02291, EC 1.2.1.11). Catalysed by aspartate-semialdehyde dehydrogenase: HUE98_13015.
(3) L-Aspartate 4-semialdehyde <=> L-Homoserine. L-Homoserine + NAD+ <=> L-Aspartate 4-semialdehyde + NADH + H+ (R01773, EC 1.1.1.3). Catalysed by homoserine dehydrogenase: HUE98_04590. Alternatively: L-Homoserine + NADP+ <=> L-Aspartate 4-semialdehyde + NADPH + H+ (R01775, EC 1.1.1.3). Catalysed by homoserine dehydrogenase: HUE98_04590.
(4) L-Homoserine <=> O-Succinyl-L-homoserine. Succinyl-CoA + L-Homoserine <=> CoA + O-Succinyl-L-homoserine (R01777, EC 2.3.1.46). Catalysed by homoserine O-succinyltransferase/O-acetyltransferase: metA (HUE98_04355).
(5) O-Succinyl-L-homoserine => L-Cystathionine. Reaction R03260. No gene is listed for this step.
(6) From the product of step 3: L-Homoserine => O-Phospho-L-homoserine. Reaction R01771. No gene is listed for this step.
(7) O-Phospho-L-homoserine => L-Cystathionine. Reaction R13363. No gene is listed for this step.
(8) L-Cystathionine => L-Homocysteine. Reaction R01286. No gene is listed for this step.
(9) L-Homocysteine => L-Methionine. 5-Methyltetrahydrofolate + L-Homocysteine <=> Tetrahydrofolate + L-Methionine (R00946, EC 2.1.1.13). Catalysed by 5-methyltetrahydrofolate--homocysteine methyltransferase: HUE98_04125.

Methionine degradation (module M00035, partly present)
(1) L-Methionine => S-Adenosyl-L-methionine. Orthophosphate + Diphosphate + S-Adenosyl-L-methionine <=> ATP + L-Methionine + H2O (R00177, EC 2.5.1.6). Catalysed by S-adenosylmethionine synthetase: HUE98_00865.
(2) S-Adenosyl-L-methionine => S-Adenosyl-L-homocysteine. S-Adenosyl-L-methionine + DNA cytosine <=> S-Adenosyl-L-homocysteine + 5-Methylcytosine in DNA (R04858, EC 2.1.1.37). Catalysed by DNA (cytosine-5)-methyltransferase 1: HUE98_03800.
(3) S-Adenosyl-L-homocysteine => L-Homocysteine. S-Adenosyl-L-homocysteine + H2O <=> Adenosine + L-Homocysteine (R00192, EC 3.13.2.1). Catalysed by adenosylhomocysteinase: HUE98_16135.
(4) L-Serine + L-Homocysteine => L-Cystathionine. Reaction R01290. No gene is listed for this step.

Further reactions
  S-Adenosyl-L-methionine => S-Adenosylmethioninamine. S-Adenosyl-L-methionine + H+ <=> S-Adenosylmethioninamine + CO2 (R00178, EC 4.1.1.50). Catalysed by S-adenosylmethionine decarboxylase: HUE98_10255.
  S-Adenosylmethioninamine => 5'-Methylthioadenosine. S-Adenosylmethioninamine + Putrescine <=> 5'-Methylthioadenosine + Spermidine (R01920, EC 2.5.1.16). Catalysed by spermidine synthase: speE (HUE98_10250), speE (HUE98_17370).
  5'-Methylthioadenosine => S-Methyl-5-thio-D-ribose 1-phosphate. 5'-Methylthioadenosine + Orthophosphate <=> Adenine + S-Methyl-5-thio-D-ribose 1-phosphate (R01402, EC 2.4.2.28). Catalysed by purine-nucleoside/S-methyl-5'-thioadenosine phosphorylase / adenosine deaminase: pgeF (HUE98_12535).
  S-Methyl-5-thio-D-ribose 1-phosphate <=> S-Methyl-5-thio-D-ribulose 1-phosphate (R04420, EC 5.3.1.23). Catalysed by methylthioribose-1-phosphate isomerase: mtnA (HUE98_10200).
  Methanethiol => L-Methionine. O-Acetyl-L-homoserine + Methanethiol <=> L-Methionine + Acetate (R00651, EC 2.5.1.49). Catalysed by O-acetylhomoserine (thiol)-lyase: HUE98_17250.
  5'-Methylthioadenosine => 5'-S-Methyl-5'-thioinosine. 5'-Methylthioadenosine + H2O <=> 5'-S-Methyl-5'-thioinosine + Ammonia (R09660, EC 3.5.4.31). Catalysed by 5-methylthioadenosine/S-adenosylhomocysteine deaminase: HUE98_03335, HUE98_10190.
  5'-S-Methyl-5'-thioinosine => S-Methyl-5-thio-D-ribose 1-phosphate. 5'-S-Methyl-5'-thioinosine + Orthophosphate <=> Hypoxanthine + S-Methyl-5-thio-D-ribose 1-phosphate (R09668, EC 2.4.2.44). Catalysed by 5'-methylthioinosine phosphorylase: mtnP (HUE98_10205).
  L-Aspartate 4-semialdehyde => L-Homocysteine. Hydrogen sulfide + L-Aspartate 4-semialdehyde + 2 Reduced ferredoxin + 2 H+ <=> L-Homocysteine + H2O + 2 Oxidized ferredoxin (R12505, EC 2.8.1.16). Catalysed by L-aspartate semialdehyde sulfurtransferase: HUE98_00810; L-aspartate semialdehyde sulfurtransferase ferredoxin: HUE98_00815.
  S-Inosyl-L-homocysteine => S-Adenosyl-L-homocysteine. S-Adenosyl-L-homocysteine + H2O <=> S-Inosyl-L-homocysteine + Ammonia (R00193, EC 3.5.4.28). Catalysed by 5-methylthioadenosine/S-adenosylhomocysteine deaminase: HUE98_03335, HUE98_10190.
  L-Homoserine => O-Acetyl-L-homoserine. Acetyl-CoA + L-Homoserine <=> CoA + O-Acetyl-L-homoserine (R01776, EC 2.3.1.31). Catalysed by homoserine O-succinyltransferase/O-acetyltransferase: metA.
  O-Acetyl-L-homoserine => L-Homocysteine. O-Acetyl-L-homoserine + Hydrogen sulfide <=> L-Homocysteine + Acetate (R01287, EC 2.5.1.49). Catalysed by O-acetylhomoserine (thiol)-lyase: HUE98_17250.
  O-Acetyl-L-homoserine => L-Homocysteine. O-Acetyl-L-homoserine + Thiosulfate + Thioredoxin + H+ <=> L-Homocysteine + Sulfite + Thioredoxin disulfide + Acetate (R02026). Catalysed by O-acetylhomoserine (thiol)-lyase: HUE98_17250.
  2-Oxobutanoate <=> (S)-2-Aminobutanoate. (S)-2-Aminobutanoate + 2-Oxoglutarate <=> 2-Oxobutanoate + L-Glutamate (R10991, EC 2.6.1.42). Catalysed by branched-chain amino acid aminotransferase: ilvE (HUE98_00045).
  3-Sulfino-L-alanine => 3-Sulfinylpyruvate. 3-Sulfino-L-alanine + 2-Oxoglutarate <=> 3-Sulfinylpyruvate + L-Glutamate (R02619, EC 2.6.1.1). Catalysed by aspartate aminotransferase: HUE98_13225.
  L-Cysteine <=> Mercaptopyruvate. L-Cysteine + 2-Oxoglutarate <=> Mercaptopyruvate + Glutamate (R00896, EC 2.6.1.1). Catalysed by aspartate aminotransferase: HUE98_13225.
  L-Cysteate <=> 3-Sulfopyruvate. L-Cysteate + 2-Oxoglutarate <=> 3-Sulfopyruvate + L-Glutamate (R02433, EC 2.6.1.1). Catalysed by aspartate aminotransferase: HUE98_13225.
  O-Phospho-L-serine <=> 3-Phosphonooxypyruvate. O-Phospho-L-serine + 2-Oxoglutarate <=> 3-Phosphonooxypyruvate + L-Glutamate (R04173, EC 2.6.1.52). Catalysed by phosphoserine aminotransferase: serC (HUE98_13220).
  3-Phosphonooxypyruvate <=> 3-Phospho-D-glycerate. 3-Phospho-D-glycerate + NAD+ <=> 3-Phosphonooxypyruvate + NADH + H+ (R01513, EC 1.1.1.95). Catalysed by D-3-phosphoglycerate dehydrogenase / 2-oxoglutarate reductase: HUE98_04625.
  O-Phospho-L-serine => L-Cysteine. O-Phospho-L-serine + Hydrogen sulfide <=> L-Cysteine + Orthophosphate (R07274, EC 2.5.1.47). Catalysed by cysteine synthase: cysK.

Modules complete in this genome
  Cysteine biosynthesis, serine => cysteine (M00021)
